KDO transfer to lipid IVA I

Organism: Escherichia coli Nissle 1917
Source: ECOL316435-WGSCyc 22.0 (computationally predicted pathway/genome database)

Steps:
1. lipid IVA + CMP-3-deoxy-D-manno-octulosonate => H+ + α-Kdo-(2→6)-lipid IVA + CMP (EC 2.4.99.12; KDOTRANS-RXN)
   enzyme: 3-deoxy-D-manno-octulosonic-acid transferase, encoded by GNBM-2224
2. α-Kdo-(2→6)-lipid IVA + CMP-3-deoxy-D-manno-octulosonate => H+ + α-Kdo-(2->4)-α-Kdo-(2->6)-lipid IVA + CMP (EC 2.4.99.13; KDOTRANS2-RXN)
   no enzyme is linked to this step in the database

Genes (1): GNBM-2224

Identifier: KDOSYN-PWY
Pathway class: Kdo Transfer to Lipid IVA
Part of: superpathway of lipopolysaccharide biosynthesis; superpathway of (KDO)2-lipid A biosynthesis
Linked pathways: α-Kdo-(2->4)-α-Kdo-(2->6)-lipid IVA -> (KDO)2-lipid A biosynthesis I; lipid IVA -> lipid IVA biosynthesis; lipid A disaccharide -> lipid IVA biosynthesis; CMP-3-deoxy-D-manno-octulosonate -> CMP-KDO biosynthesis I
Evidence: computational
